Organism: Lotus japonicus
Source: PlantRegMap
Method: promoter motif matches that lie in conserved elements or pass the FunTFBS conservation filter

Targets with a functional binding site (FunTFBS) (22):
Lj0g3v0361269, Lj5g3v1793440, Lj4g3v1097040, Lj0g3v0089789, Lj1g3v5061280, Lj4g3v3071590, Lj2g3v1068420, Lj0g3v0144419, Lj0g3v0127159, Lj0g3v0065099, Lj0g3v0213419, Lj5g3v1004280, Lj3g3v2719840, Lj1g3v1733540, Lj4g3v0938830, Lj0g3v0011599, Lj0g3v0228359, Lj0g3v0144429, Lj0g3v0099979, Lj0g3v0147909, Lj5g3v0670290, Lj5g3v0470310

Targets with a motif in a conserved element (94):
Lj0g3v0058589, Lj0g3v0065959, Lj0g3v0065969, Lj0g3v0131009, Lj0g3v0178269, Lj0g3v0192949, Lj0g3v0195689, Lj0g3v0195709, Lj0g3v0201299, Lj0g3v0212409, Lj0g3v0246999, Lj0g3v0272189, Lj0g3v0290009, Lj0g3v0290599, Lj0g3v0291709, Lj0g3v0292289, Lj0g3v0292299, Lj0g3v0296359, Lj0g3v0296369, Lj0g3v0296579, Lj0g3v0297589, Lj0g3v0298709, Lj0g3v0300049, Lj0g3v0300649, Lj0g3v0300979,
Lj0g3v0301429, Lj0g3v0303479, Lj0g3v0305479, Lj0g3v0306259, Lj0g3v0307329, Lj0g3v0308239, Lj0g3v0311899, Lj0g3v0318599, Lj0g3v0319079, Lj0g3v0319819, Lj0g3v0320239, Lj0g3v0320549, Lj0g3v0320559, Lj0g3v0321799, Lj0g3v0322869, Lj0g3v0324469, Lj0g3v0328149, Lj0g3v0328799, Lj0g3v0330579, Lj0g3v0332069, Lj0g3v0332079, Lj0g3v0333599, Lj0g3v0335049, Lj0g3v0336569, Lj0g3v0337719,
Lj0g3v0338079, Lj0g3v0338159, Lj0g3v0338179, Lj0g3v0339239, Lj0g3v0339539, Lj0g3v0340059, Lj0g3v0342819, Lj0g3v0350529, Lj0g3v0350709, Lj0g3v0352319, Lj0g3v0353859, Lj0g3v0354009, Lj0g3v0354799, Lj0g3v0355949, Lj0g3v0357339, Lj0g3v0357819, Lj0g3v0362159, Lj0g3v0363029, Lj1g3v0399000, Lj1g3v1386490, Lj1g3v3137940, Lj1g3v3902780, Lj1g3v4047170, Lj1g3v4753340, Lj2g3v1338950,
Lj2g3v1495100, Lj2g3v2003030, Lj2g3v2646170, Lj3g3v0030690, Lj3g3v1680470, Lj3g3v2054360, Lj3g3v2249330, Lj3g3v2927380, Lj4g3v0341140, Lj4g3v1287250, Lj4g3v1389290, Lj4g3v2081420, Lj4g3v2215530, Lj4g3v2253630, Lj5g3v1811810, Lj6g3v1226330, Lj6g3v1879870, Ljmitog3v0000510, Ljmitog3v0000850

Regulon: Lj1g3v3948170 targets
